NAD(+) biosynthesis in Crenothrix polyspora

Class: Cofactor biosynthesis. Proteins placed by automatic annotation (unreviewed entries).

Sub-pathway: iminoaspartate from L-aspartate (oxidase route)
Step 1 of 1: L-aspartate oxidase (EC 1.4.3.16). Genes: nadB (CRENPOLYSF1_150035, A0A1R4H314), nadB (CRENPOLYSF2_2580004, A0A1R4H7J1)
  L-aspartate + O2 = iminosuccinate + H2O2 [RHEA:25876]

Sub-pathway: quinolinate from iminoaspartate
Step 1 of 1: quinolinate synthase (EC 2.5.1.72). Genes: nadA (CRENPOLYSF1_300059, A0A1R4H8Q7), nadA (CRENPOLYSF2_3590010, A0A1R4HC20)
  iminosuccinate + dihydroxyacetone phosphate = quinolinate + phosphate + 2 H2O + H(+) [RHEA:25888]

Sub-pathway: nicotinate D-ribonucleotide from quinolinate
Step 1 of 1: nicotinate-nucleotide diphosphorylase (carboxylating) (EC 2.4.2.19). Genes: nadC (CRENPOLYSF2_1180011, A0A1R4GZS6), nadC (CRENPOLYSF1_220054, A0A1R4H7S8)
  nicotinate beta-D-ribonucleotide + CO2 + diphosphate = quinolinate + 5-phospho-alpha-D-ribose 1-diphosphate + 2 H(+) [RHEA:12733]

Sub-pathway: deamido-NAD(+) from nicotinate D-ribonucleotide
Step 1 of 1: nicotinate-nucleotide adenylyltransferase (EC 2.7.7.18). Genes: nadD (CRENPOLYSF2_2750007, A0A1R4H8I1), nadD (CRENPOLYSF1_350006, A0A1R4HA39)
  nicotinate beta-D-ribonucleotide + ATP + H(+) = deamido-NAD(+) + diphosphate [RHEA:22860]

Sub-pathway: NAD(+) from deamido-NAD(+) (L-Gln route)
Step 1 of 1: NAD(+) synthase (glutamine-hydrolyzing) (EC 6.3.5.1). Genes: nadE (CRENPOLYSF2_1080013, A0A1R4GZ45), nadE (CRENPOLYSF1_580075, A0A1R4HEZ0)
  deamido-NAD(+) + L-glutamine + ATP + H2O = L-glutamate + AMP + diphosphate + NAD(+) + H(+) [RHEA:24384]
